Organism: Phocoena sinus. Proteins placed by automatic annotation (unreviewed entries).

Member: biliverdin reductase (EC 1.3.1.24). Genes: BLVRA (A0A8C9BLC8)
  (4Z,15Z)-bilirubin IXalpha + NADP(+) = biliverdin IXalpha + NADPH + H(+) [RHEA:15793]
  (4Z,15Z)-bilirubin IXalpha + NAD(+) = biliverdin IXalpha + NADH + H(+) [RHEA:15797]

Pathway: protoheme degradation (porphyrin-containing compound metabolism) in Phocoena sinus.
